# RNA biosynthesis > transcriptional regulation > NIN-like  transcription factor superfamily > transcription factor (NLP)

Organism: Asparagus officinalis
Source: MapMan bin assignment (PLAZA 5.0)

Genes assigned to this bin (6):
- evm.TU.AsparagusV1_01.2950.V1.1
- evm.TU.AsparagusV1_02.565.V1.1
- evm.TU.AsparagusV1_04.1379.V1.1
- evm.TU.AsparagusV1_09.500.V1.1
- evm.TU.AsparagusV1_09.501.V1.1
- evm.TU.AsparagusV1_10.237.V1.1

Identifier: 15.5.6.2
Parent bin: RNA biosynthesis > transcriptional regulation > NIN-like  transcription factor superfamily
